CTP biosynthesis via de novo pathway in Natronorubrum tibetense GA33

Class: Pyrimidine metabolism. Proteins placed by automatic annotation (unreviewed entries).

Sub-pathway: UDP from UMP (UMPK route)
Step 1 of 1: UMP kinase (EC 2.7.4.22). Genes: pyrH (C496_08646, L9VXD2)
  UMP + ATP = UDP + ADP [RHEA:24400]

Sub-pathway: CTP from UDP
Step 2 of 2: CTP synthase (glutamine hydrolyzing) (EC 6.3.4.2). Genes: pyrG (C496_06262, L9W0D9)
  UTP + L-glutamine + ATP + H2O = CTP + L-glutamate + ADP + phosphate + 2 H(+) [RHEA:26426]
  UTP + NH4(+) + ATP = CTP + ADP + phosphate + 2 H(+) [RHEA:16597]
  L-glutamine + H2O = L-glutamate + NH4(+) [RHEA:15889]
